Organism: Cellulosimicrobium protaetiae. Proteins placed by automatic annotation (unreviewed entries).

Other members. Genes: FIC82_017285 (A0A6M5UJG8)

Pathway: acetoin degradation (ketone degradation) in Cellulosimicrobium protaetiae.
